Organism: Oryza alta
Source: MapMan bin assignment (PLAZA 5.0)

Genes assigned to this bin (7):
GWHGAZTO039796, GWHGAZTO094378, GWHGAZTO047794, GWHGAZTO088558, GWHGAZTO039795, GWHGAZTO089188, GWHGAZTO094379

MapMan bin: DNA damage response > base excision repair (BER) > formamidopyrimidine-DNA glycosylase (FPG1)
Identifier: 14.5.1
Parent bin: DNA damage response > base excision repair (BER)
